Carbohydrate-active enzymes of one genome, by CAZy family (locus or protein name [GenBank protein]).
Glycoside Hydrolases (GH) in 73 proteins; GlycosylTransferases (GT) in 43 proteins; Polysaccharide Lyases (PL) in 1 proteins; Carbohydrate Esterases (CE) in 5 proteins; Carbohydrate-Binding Modules (CBM) in 13 proteins

GH1 (8): G5B45_07340 [QID66688.1]; G5B45_19475 [QID68871.1]; G5B45_05845 [QID66414.1]; G5B45_05760 [QID66398.1]; G5B45_08645 (AscB) [QID66930.1]; G5B45_12550 [QID67613.1]; G5B45_04465 [QID66155.1]; G5B45_04895 [QID66232.1]
GH2 (1): G5B45_14540 (fragment) [QID67974.1]
GH3 (2): G5B45_17945 (NagZ) [QID68594.1]; G5B45_08685 (BglX) [QID66938.1]
GH4 (7): G5B45_25905 [QID70050.1]; G5B45_16680 [QID68362.1]; G5B45_00490 [QID65411.1]; G5B45_14080 [QID67889.1]; G5B45_16080 [QID68257.1]; G5B45_00115 [QID65344.1]; G5B45_25165 [QID69914.1]
GH5+CBM35 (1): G5B45_05755 [QID66397.1]
GH8 (2): G5B45_01170 [QID65540.1]; G5B45_01210 (BcsZ) [QID65547.1]
GH13 (4): G5B45_13210 [QID67738.1]; G5B45_09725 (AmyA) [QID67120.1]; G5B45_25155 (TreC) [QID69912.1]; G5B45_00920 [QID65492.1]
GH18 (1): G5B45_16900 [QID68405.1]
GH19 (1): G5B45_07275 [QID66675.1]
GH23 (6): G5B45_15755 [QID68200.1]; G5B45_24105 (SltY) [QID69725.1]; G5B45_26215 [QID70109.1]; G5B45_10345 (EmtA) [QID67231.1]; G5B45_06760 (MltF) [QID66580.1]; G5B45_04115 (MltC) [QID66088.1]
GH23+CBM50+CBM50 (1): G5B45_22840 (MltD) [QID69493.1]
GH24 (5): G5B45_19195 [QID68821.1]; G5B45_06320 [QID66502.1]; G5B45_17345 [QID68488.1]; G5B45_10645 [QID67285.1]; G5B45_15850 [QID68216.1]
GH31 (2): G5B45_19450 [QID68866.1]; G5B45_00480 (YicI) [QID65409.1]
GH32 (2): G5B45_21270 [QID69198.1]; G5B45_04835 [QID70462.1]
GH33 (1): G5B45_14410 [QID67952.1]
GH36 (1): G5B45_27455 [QID70328.1]
GH37 (2): G5B45_01275 (TreF) [QID65558.1]; G5B45_10355 [QID67233.1]
GH39 (1): G5B45_09025 [QID67002.1]
GH42 (1): G5B45_21730 [QID69285.1]
GH43 (1): G5B45_23440 [QID69597.1]
GH43+CBM91 (2): G5B45_03680 [QID66011.1]; G5B45_24805 [QID69849.1]
GH53 (1): G5B45_21735 [QID69286.1]
GH77 (1): G5B45_01695 (MalQ) [QID65639.1]
GH78 (2): G5B45_12940 [QID67688.1]; G5B45_13285 [QID67751.1]
GH102 (1): G5B45_05255 (MltA) [QID66299.1]
GH103 (1): G5B45_05935 (MltB) [QID66432.1]
GH105 (1): G5B45_09890 [QID67146.1]
GH108 (2): G5B45_17655 [QID68539.1]; G5B45_16230 [QID68279.1]
GH186 (2): G5B45_18160 (MdoG) [QID68631.1]; G5B45_12640 [QID67631.1]
GHnc (5): G5B45_03860 [QID66043.1]; G5B45_00925 [QID65493.1]; G5B45_16135 [QID68267.1]; G5B45_09460 [QID67079.1]; G5B45_17990 (YceG) [QID68602.1]
GT2 (11): G5B45_09130 [QID67021.1]; G5B45_01200 (BcsA) [QID70426.1]; G5B45_09010 [QID66999.1]; G5B45_01150 (BcsA) [QID65536.1]; G5B45_18155 (MdoH) [QID68630.1]; G5B45_00790 [QID65469.1]; G5B45_00725 [QID65456.1]; G5B45_09140 [QID67023.1]; G5B45_00715 [QID65454.1]; G5B45_25840 (PgaC) [QID70037.1]; G5B45_01390 (ArnC) [QID65581.1]
GT4 (5): G5B45_00735 [QID65458.1]; G5B45_09020 [QID67001.1]; G5B45_09135 [QID67022.1]; G5B45_09030 [QID67003.1]; G5B45_00730 [QID65457.1]
GT5 (1): G5B45_01645 (GlgA) [QID65630.1]
GT9 (5): G5B45_00770 (RfaF) [QID65465.1]; G5B45_00765 (RfaC) [QID65464.1]; G5B45_00750 [QID65461.1]; G5B45_17010 [QID70598.1]; G5B45_00740 (RfaQ) [QID65459.1]
GT19 (1): G5B45_22995 (LpxB) [QID69517.1]
GT20 (1): G5B45_09875 (OtsA) [QID67143.1]
GT26 (1): G5B45_26990 (RffM) [QID70244.1]
GT28 (1): G5B45_23540 (MurG) [QID69617.1]
GT30 (1): G5B45_00720 (WaaA) [QID65455.1]
GT35 (2): G5B45_01690 (MalP) [QID65638.1]; G5B45_01650 (GlgP) [QID65631.1]
GT51 (4): G5B45_23155 (MrcB) [QID69547.1]; G5B45_02640 (MtgA) [QID65821.1]; G5B45_01790 (MrcA) [QID65658.1]; G5B45_06930 (PbpC) [QID66613.1]
GT56 (1): G5B45_27000 [QID70246.1]
GT73 (1): G5B45_00760 [QID65463.1]
GT83 (1): G5B45_01405 (ArnT) [QID65584.1]
GT111+GT8 (1): G5B45_09120 [QID67019.1]
GT119 (2): G5B45_23545 (FtsW) [QID69618.1]; G5B45_20400 (MrdB) [QID69029.1]
GT120 (1): G5B45_26995 (WzyE) [QID70245.1]
GT121 (1): G5B45_00755 [QID65462.1]
GTnc (1): G5B45_09015 [QID67000.1]
PL22 (1): G5B45_04800 [QID66215.1]
CE4 (1): G5B45_13505 (PuuE) [QID67788.1]
CE4+GH153 (1): G5B45_25835 (PgaB) [QID70036.1]
CE8 (1): G5B45_19785 [QID68932.1]
CE9 (1): G5B45_20240 (NagA) [QID69007.1]
CE11 (1): G5B45_23510 (LpxC) [QID69611.1]
CBM34+GH13 (1): G5B45_22190 (MalZ) [QID69375.1]
CBM41+CBM48+GH13 (1): G5B45_23175 (PulA) [QID69550.1]
CBM48+GH13 (2): G5B45_01630 (GlgB) [QID65627.1]; G5B45_01635 (GlgX) [QID65628.1]
CBM50 (4): G5B45_09980 (MepM) [QID67164.1]; G5B45_05580 (NlpD) [QID66362.1]; G5B45_04540 [QID66169.1]; G5B45_13860 (LysM) [QID67852.1]

The entry described above is Klebsiella pneumoniae KP18-2079.